A KEGG organism pathway
Organism: Polaribacter huanghezhanensis (Prokaryotes > Bacteria > Bacteroidota > Polaribacter)
Genes are placed on KEGG's reference pathway by orthology. The organism may not use every step.

[Reaction sequence 1]
1. D-Fructose 6-phosphate <=> D-Mannose 6-phosphate. D-Mannose 6-phosphate <=> D-Fructose 6-phosphate (R00772, EC 5.3.1.8). Catalysed by mannose-6-phosphate isomerase: gmuF (KCTC32516_02300).
2. D-Mannose 6-phosphate <=> D-Mannose 1-phosphate (R01818, EC 5.4.2.8). Catalysed by phosphomannomutase: algC (KCTC32516_02189).
3. D-Mannose 1-phosphate => GDP-mannose. GTP + D-Mannose 1-phosphate <=> Diphosphate + GDP-mannose (R00885, EC 2.7.7.13). Catalysed by mannose-1-phosphate guanylyltransferase: algA (KCTC32516_00186).

[Reaction sequence 2]
1. GDP-mannose => GDP-4-dehydro-6-deoxy-D-mannose. GDP-mannose <=> GDP-4-dehydro-6-deoxy-D-mannose + H2O (R00888, EC 4.2.1.47). Catalysed by GDPmannose 4,6-dehydratase: gmd_2 (KCTC32516_01463), gmd_1 (KCTC32516_00889).
2. GDP-4-dehydro-6-deoxy-D-mannose => GDP-L-fucose. GDP-L-fucose + NADP+ <=> GDP-4-dehydro-6-deoxy-D-mannose + NADPH + H+ (R05692, EC 1.1.1.271). Catalysed by GDP-L-fucose synthase: fcl_2 (KCTC32516_01462), galE_2 (KCTC32516_01464), fcl_1 (KCTC32516_00890).

[Further reactions]
- D-Fructose 6-phosphate => D-Fructose 1,6-bisphosphate. ATP + D-Fructose 6-phosphate <=> ADP + D-Fructose 1,6-bisphosphate (R00756, EC 2.7.1.11). Catalysed by 6-phosphofructokinase 1: pfkA (KCTC32516_00060).
- D-Fructose 1,6-bisphosphate => D-Fructose 6-phosphate. D-Fructose 1,6-bisphosphate + H2O <=> D-Fructose 6-phosphate + Orthophosphate (R00762, EC 3.1.3.11). Catalysed by fructose-1,6-bisphosphatase I: fbp (KCTC32516_00696).
- D-Fructose 1,6-bisphosphate <=> D-Glyceraldehyde 3-phosphate. D-Fructose 1,6-bisphosphate <=> Glycerone phosphate + D-Glyceraldehyde 3-phosphate (R01068, EC 4.1.2.13). Catalysed by fructose-bisphosphate aldolase, class II: fbaA (KCTC32516_00351).
- D-Glyceraldehyde 3-phosphate <=> Glycerone phosphate (R01015, EC 5.3.1.1). Catalysed by triosephosphate isomerase (TIM): pgk_tpi_2 (KCTC32516_01405).
- D-Fructose 1-phosphate <=> Glycerone phosphate + D-Glyceraldehyde (R02568, EC 4.1.2.13). Catalysed by fructose-bisphosphate aldolase, class II: fbaA.
- D-Allose 6-phosphate <=> D-Allulose 6-phosphate (R09030, EC 5.3.1.6). Catalysed by ribose 5-phosphate isomerase B: rpiB (KCTC32516_00840).

[Compounds on the reference map, across all species]
D-Fructose 6-phosphate; D-Fructose; GDP-mannose; Glycerone phosphate; D-Glyceraldehyde 3-phosphate; D-Mannose; (S)-Lactate; L-Sorbose; alpha-D-Glucose; D-Mannose 6-phosphate; GDP-L-fucose; D-Fructose 1,6-bisphosphate; Mannitol; (S)-Lactaldehyde; Mannan; L-Rhamnose; D-Glyceraldehyde; D-Mannose 1-phosphate; D-Mannitol 1-phosphate; beta-D-Fructose 2,6-bisphosphate; D-Sorbitol; L-Rhamnulose; GDP-D-mannuronate; L-Fucose; D-Fructose 1-phosphate; Sorbitol 6-phosphate; L-Fuculose 1-phosphate; L-Rhamnulose 1-phosphate; GDP-4-dehydro-6-deoxy-D-mannose; Fructan; D-Allose; L-Fuconate; L-Fuculose; (Alginate)n; L-Rhamnonate; L-Rhamnofuranose; 1,4-beta-D-Mannan; Sorbose 1-phosphate; D-Allose 6-phosphate; GDP-6-deoxy-D-talose; L-Fucose 1-phosphate; L-Rhamnono-1,4-lactone; GDP-6-deoxy-D-mannose; beta-D-Fructose 2-phosphate; 2-Dehydro-3-deoxy-L-fuconate; 2-Dehydro-3-deoxy-L-rhamnonate; (beta-D-Mannuronate)n; Oligouronide with 4-deoxy-alpha-L-erythro-hex-4-enopyranuronosyl group; ADP-mannose; 2-(alpha-D-Mannosyl)-3-phosphoglycerate; 2-O-(alpha-D-Mannosyl)-D-glycerate; L-Fucono-1,5-lactone; D-Allulose 6-phosphate; 2,4-Diketo-3-deoxy-L-fuconate; beta-L-Fucopyranose

The pathway described above: Fructose and mannose metabolism - Polaribacter huanghezhanensis
KEGG pathway phg00051
Class: Metabolism > Carbohydrate metabolism

[Modules complete in this genome]
- GDP-L-Fuc biosynthesis, GDP-Man => GDP-L-Fuc (M01016)
- GDP-Man biosynthesis, Fru-6P => GDP-Man (M01000)

[Related pathways]
- Glycolysis / Gluconeogenesis; Galactose metabolism; Ascorbate and aldarate metabolism; Amino sugar and nucleotide sugar metabolism; Pyruvate metabolism
